# Starch and sucrose metabolism - Paracoccidioides lutzii Pb01
KEGG pathway pbl00500
Organism: Paracoccidioides lutzii Pb01 (Eukaryotes > Fungi > Ascomycetes > Eurotiomycetes)
Projected from a reference pathway through KEGG orthologs, so not all of it need apply to this organism.
Only part of this genome's gene assignments is listed here.
Class: Metabolism > Carbohydrate metabolism

[Glycogen biosynthesis, glucose-1P => glycogen/starch (module M00854, complete in this genome)]
1. D-Glucose 1-phosphate => UDP-glucose. UTP + D-Glucose 1-phosphate <=> Diphosphate + UDP-glucose (R00289, EC 2.7.7.9). Catalysed by UTP--glucose-1-phosphate uridylyltransferase: PAAG_06817.
2. UDP-glucose => Amylose. UDP-glucose + Amylose <=> UDP + Amylose (R00292, EC 2.4.1.11). Catalysed by glycogen synthase: PAAG_07276; glycogenin: PAAG_01790 (PAAG_11367).
3. From the substrate of step 1: D-Glucose 1-phosphate => ADP-glucose. Reaction R00948.
4. ADP-glucose => Amylose. Reaction R02421.
5. Amylose <=> Starch (R02110, EC 2.4.1.18). Catalysed by 1,4-alpha-glucan branching enzyme: PAAG_08038.

[Glycogen degradation, glycogen => glucose-6P (module M00855, complete in this genome)]
1. Starch => D-Glucose 1-phosphate. Starch + Orthophosphate <=> Amylose + D-Glucose 1-phosphate (R02111, EC 2.4.1.1). Catalysed by glycogen phosphorylase: PAAG_00545; glycogen debranching enzyme: PAAG_06098 (PAAG_12154).
2. D-Glucose 1-phosphate <=> D-Glucose 6-phosphate (R08639, EC 5.4.2.2). Catalysed by phosphoglucomutase: PAAG_03331, PAAG_02011 (PAAG_11415).

[Further reactions]
D-Glucose => D-Glucose 6-phosphate. ATP + D-Glucose <=> ADP + D-Glucose 6-phosphate (R00299, EC 2.7.1.1). Catalysed by hexokinase: PAAG_01015, PAAG_01377, PAAG_06172.
alpha,alpha-Trehalose => D-Glucose. alpha,alpha-Trehalose + H2O <=> 2 D-Glucose (R00010, EC 3.2.1.28). Catalysed by alpha,alpha-trehalase: PAAG_07616, PAAG_06952 (PAAG_12308); alpha,alpha-trehalase: PAAG_01554.
D-Glucose 6-phosphate <=> D-Fructose 6-phosphate (R00771, EC 5.3.1.9). Catalysed by glucose-6-phosphate isomerase: PAAG_06526.
UDP-glucose + D-Glucose 6-phosphate => alpha,alpha'-Trehalose 6-phosphate. UDP-glucose + alpha-D-Glucose 6-phosphate <=> UDP + alpha,alpha'-Trehalose 6-phosphate (R02737, EC 2.4.1.15). Catalysed by trehalose 6-phosphate synthase: PAAG_05050; trehalose 6-phosphate synthase/phosphatase: PAAG_06043 (PAAG_12144).
alpha,alpha'-Trehalose 6-phosphate => alpha,alpha-Trehalose. alpha,alpha'-Trehalose 6-phosphate + H2O <=> alpha,alpha-Trehalose + Orthophosphate (R02778, EC 3.1.3.12). Catalysed by trehalose 6-phosphate synthase/phosphatase: PAAG_06043.
Cellobiose => D-Glucose. Cellobiose + H2O <=> 2 D-Glucose (R00306, EC 3.2.1.21). Catalysed by beta-glucosidase: PAAG_01301, PAAG_01798, PAAG_04545.
Cellodextrin => Cellobiose + D-Glucose. Cellodextrin + (n-2) H2O <=> (n-2) D-Glucose + Cellobiose (R02887, EC 3.2.1.21). Catalysed by beta-glucosidase: PAAG_01301, PAAG_01798, PAAG_04545.
ADP-glucose => D-Glucose 1-phosphate. ADP-glucose + H2O <=> AMP + D-Glucose 1-phosphate (R00951, EC 3.6.1.21). Catalysed by ADP-sugar diphosphatase: PAAG_00500.
Starch => D-Glucose. Starch + H2O <=> D-Glucose + Starch (R01790, EC 3.2.1.3). Catalysed by glucoamylase: PAAG_02688.
Starch <=> Dextrin + Maltose (R02112, EC 3.2.1.1). Catalysed by alpha-amylase: PAAG_02687, PAAG_05349, PAAG_06764.
Dextrin => D-Glucose. Dextrin + H2O <=> D-Glucose + Dextrin (R01791, EC 3.2.1.3). Catalysed by glucoamylase: PAAG_02688.
Maltodextrin => Maltose. Maltodextrin + H2O <=> Maltose (R11262, EC 3.2.1.1). Catalysed by alpha-amylase: PAAG_02687, PAAG_05349, PAAG_06764.
D-Fructose => D-Fructose 6-phosphate. ATP + D-Fructose <=> ADP + D-Fructose 6-phosphate (R00760, EC 2.7.1.1). Catalysed by hexokinase: PAAG_01015, PAAG_01377, PAAG_06172.
UDP-glucose => 1,3-beta-D-Glucan. UDP-glucose + 1,3-beta-D-Glucan <=> UDP + 1,3-beta-D-Glucan (R03118, EC 2.4.1.34). Catalysed by 1,3-beta-glucan synthase: PAAG_05071.
1,3-beta-D-Glucan => D-Glucose. 1,3-beta-D-Glucan + H2O <=> D-Glucose + 1,3-beta-D-Glucan (R00308, EC 3.2.1.58). Catalysed by glucan 1,3-beta-glucosidase: PAAG_01237, PAAG_05357, PAAG_05770.
beta-D-Glucoside => D-Glucose. beta-D-Glucoside + H2O <=> D-Glucose + ROH (R03527, EC 3.2.1.21). Catalysed by beta-glucosidase: PAAG_01301, PAAG_01798, PAAG_04545.

[Modules complete in this genome]
Glycogen degradation, glycogen => glucose-6P (M00855)
Glycogen biosynthesis, glucose-1P => glycogen/starch (M00854)
